EMBL GEMs Sporosarcina ureae P17a: Purine and Pyrimidine Biosynthesis
Organism: Sporosarcina ureae P17a
19 reactions and 21 genes.
The model file names no subsystems; reactions are grouped by the subsystem or pathway that their identifiers have in BiGG, VMH, KEGG or MetaCyc, so a group may be only a fragment of its pathway.

- L-Aspartate + Carbamoyl phosphate -> N-Carbamoyl-L-aspartate + H+ + Phosphate in the cytosol. Aspartate carbamoyltransferase (EC 2.1.3.2), encoded by WP_083035378.1.
- (S)-Dihydroorotate + H2O <-> N-Carbamoyl-L-aspartate + H+ in the cytosol. Dihydroorotase (EC 3.5.2.3), encoded by WP_083035379.1.
- ATP + L-Glutamine + H2O + UTP -> ADP + CTP + L-Glutamate + 2 H+ + Phosphate in the cytosol. CTP synthase (glutamine) (EC 6.3.4.2), encoded by WP_083033911.1 or WP_083034934.1.
- (S)-Dihydroorotate + O2 -> Hydrogen peroxide + Orotate in the cytosol. Dihydoorotic acid dehydrogenase  irreversible (EC 1.3.99.11), encoded by WP_083035381.1 and WP_083035382.1.
- Orotidine 5'-phosphate + Diphosphate <-> Orotate + 5-Phospho-alpha-D-ribose 1-diphosphate in the cytosol. Orotate phosphoribosyltransferase (EC 2.4.2.10), encoded by WP_083035384.1.
- L-Glutamine + H2O + 5-Phospho-alpha-D-ribose 1-diphosphate -> L-Glutamate + Diphosphate + 5-Phospho-beta-D-ribosylamine in the cytosol. Glutamine phosphoribosyldiphosphate amidotransferase (EC 2.4.2.14), encoded by WP_083033865.1.
- ATP + Glycine + 5-Phospho-beta-D-ribosylamine <-> ADP + N1-(5-Phospho-D-ribosyl)glycinamide + H+ + Phosphate in the cytosol. Phosphoribosylglycinamide synthase (EC 6.3.4.13), encoded by WP_083033857.1.
- 10-Formyltetrahydrofolate + N1-(5-Phospho-D-ribosyl)glycinamide <-> N2-Formyl-N1-(5-phospho-D-ribosyl)glycinamide + H+ + 5,6,7,8-Tetrahydrofolate in the cytosol. Phosphoribosylglycinamide formyltransferase (EC 2.1.2.2), encoded by WP_083033861.1.
- ATP + N2-Formyl-N1-(5-phospho-D-ribosyl)glycinamide + L-Glutamine + H2O -> ADP + 2-(Formamido)-N1-(5-phospho-D-ribosyl)acetamidine + L-Glutamate + H+ + Phosphate in the cytosol. Phosphoribosylformylglycinamidine synthase (EC 6.3.5.3), encoded by WP_083033911.1.
- 10-Formyltetrahydrofolate + 5-Amino-1-(5-Phospho-D-ribosyl)imidazole-4-carboxamide <-> 5-Formamido-1-(5-phospho-D-ribosyl)imidazole-4-carboxamide + 5,6,7,8-Tetrahydrofolate in the cytosol. Phosphoribosylaminoimidazolecarboxamide formyltransferase (EC 2.1.2.3), encoded by WP_083033859.1.
- H+ + Orotidine 5'-phosphate -> CO2 + UMP in the cytosol. Orotidine-5'-phosphate decarboxylase (EC 4.1.1.23), encoded by WP_083035383.1.
- 5-amino-1-(5-phospho-D-ribosyl)imidazole-4-carboxylate + L-Aspartate + ATP -> (S)-2-[5-Amino-1-(5-phospho-D-ribosyl)imidazole-4-carboxamido]succinate + ADP + H+ + Phosphate in the cytosol. Phosphoribosylaminoimidazolesuccinocarboxamide synthase (EC 6.3.2.6), encoded by WP_083034686.1.
- (S)-2-[5-Amino-1-(5-phospho-D-ribosyl)imidazole-4-carboxamido]succinate <-> 5-Amino-1-(5-Phospho-D-ribosyl)imidazole-4-carboxamide + Fumarate in the cytosol. Adenylosuccinate lyase (EC 4.3.2.2), encoded by WP_083035013.1.
- N6-(1,2-Dicarboxyethyl)-AMP <-> AMP + Fumarate in the cytosol. Adenylsuccinate lyase (EC 4.3.2.2), encoded by WP_083035013.1.
- L-Aspartate + GTP + IMP -> N6-(1,2-Dicarboxyethyl)-AMP + GDP + 2 H+ + Phosphate in the cytosol. Adenylosuccinate synthase (EC 6.3.4.4), no gene assigned.
- DATP + GMP <-> DADP + GDP in the cytosol. Guanylate kinase  GMPdATP (EC 2.7.4.8), encoded by WP_083035386.1.
- GMP + 2 H+ + NADPH -> IMP + NADP+ + Ammonium in the cytosol. GMP reductase (EC 1.7.1.7), encoded by WP_083034339.1.
- H2O + IMP + NAD+ -> H+ + NADH + Xanthosine 5'-phosphate in the cytosol. IMP dehydrogenase (EC 1.1.1.205), encoded by WP_083032421.1 or WP_083034473.1 or WP_083034494.1.
- ATP + L-Glutamine + H2O + Xanthosine 5'-phosphate -> AMP + L-Glutamate + GMP + 2 H+ + Diphosphate in the cytosol. GMP synthase (EC 6.3.5.2), encoded by WP_083033880.1 or WP_083035705.1.

Genes: WP_083035013.1, WP_083033859.1, WP_083035378.1, WP_083033911.1, WP_083034934.1, WP_083035381.1, WP_083035382.1, WP_083035379.1, WP_083033861.1, WP_083035386.1, WP_083033865.1, WP_083034339.1, WP_083033880.1, WP_083035705.1, WP_083032421.1, WP_083034473.1, WP_083034494.1, WP_083035383.1, WP_083035384.1, WP_083033857.1, WP_083034686.1